UMP biosynthesis via de novo pathway in Actinoplanes missouriensis 431

Class: Pyrimidine metabolism. Proteins placed by automatic annotation (unreviewed entries).

Sub-pathway: (S)-dihydroorotate from bicarbonate
Step 1 of 3: carbamoyl-phosphate synthase (glutamine-hydrolyzing) (EC 6.3.5.5); glutaminase (EC 3.5.1.2). Genes: carA (AMIS_62150, I0HEJ8)
  hydrogencarbonate + L-glutamine + 2 ATP + H2O = carbamoyl phosphate + L-glutamate + 2 ADP + phosphate + 2 H(+) [RHEA:18633]
  L-glutamine + H2O = L-glutamate + NH4(+) [RHEA:15889]
Step 1 of 3: carbamoyl-phosphate synthase (glutamine-hydrolyzing) (EC 6.3.5.5); carbamoyl-phosphate synthase (ammonia) (EC 6.3.4.16). Genes: carB (AMIS_62140, I0HEJ7)
  hydrogencarbonate + L-glutamine + 2 ATP + H2O = carbamoyl phosphate + L-glutamate + 2 ADP + phosphate + 2 H(+) [RHEA:18633]
  hydrogencarbonate + NH4(+) + 2 ATP = carbamoyl phosphate + 2 ADP + phosphate + 2 H(+) [RHEA:18029]
Step 2 of 3: aspartate carbamoyltransferase (EC 2.1.3.2). Genes: pyrB (AMIS_62170, I0HEK0)
  carbamoyl phosphate + L-aspartate = N-carbamoyl-L-aspartate + phosphate + H(+) [RHEA:20013]
Step 3 of 3: dihydroorotase (EC 3.5.2.3). Genes: pyrC (AMIS_62160, I0HEJ9)
  (S)-dihydroorotate + H2O = N-carbamoyl-L-aspartate + H(+) [RHEA:24296]

Sub-pathway: orotate from (S)-dihydroorotate (quinone route)
Step 1 of 1: dihydroorotate dehydrogenase (quinone) (EC 1.3.5.2). Genes: pyrD (AMIS_62130, I0HEJ6)
  (S)-dihydroorotate + a quinone = orotate + a quinol [RHEA:30187]

Sub-pathway: UMP from orotate
Step 1 of 2: orotate phosphoribosyltransferase (EC 2.4.2.10). Genes: pyrE (AMIS_78340, I0HJ67)
  orotidine 5'-phosphate + diphosphate = orotate + 5-phospho-alpha-D-ribose 1-diphosphate [RHEA:10380]
Step 2 of 2: orotidine-5'-phosphate decarboxylase (EC 4.1.1.23). Genes: pyrF (AMIS_62110, I0HEJ4)
  orotidine 5'-phosphate + H(+) = UMP + CO2 [RHEA:11596]
